L-kynurenine degradation in Microdochium bolleyi

Class: Amino-acid degradation. Proteins placed by automatic annotation (unreviewed entries).

Sub-pathway: L-alanine and anthranilate from L-kynurenine
Step 1 of 1: kynureninase (EC 3.7.1.3). Genes: BNA5 (Micbo1qcDRAFT_158526, A0A136J930)
  L-kynurenine + H2O = anthranilate + L-alanine + H(+) [RHEA:16813]
  3-hydroxy-L-kynurenine + H2O = 3-hydroxyanthranilate + L-alanine + H(+) [RHEA:25143]
